A KEGG organism pathway
Organism: Paenibacillus lutimineralis (Prokaryotes > Bacteria > Bacilli > Paenibacillus)
The steps and any description are KEGG's general ones. This genome's genes are matched to them by orthology.

Genes:
nth (EI981_10740): endonuclease III [K10773; EC 3.2.2.-, 4.2.99.18]
EI981_01235: uracil-DNA glycosylase [K03648; EC 3.2.2.27]
mutY (EI981_03655): A/G-specific adenine glycosylase [K03575; EC 3.2.2.31]
EI981_11290: Fpg/Nei family DNA glycosylase [K10563; EC 3.2.2.23, 4.2.99.18]
mutM (EI981_19865): DNA-formamidopyrimidine glycosylase [K10563; EC 3.2.2.23, 4.2.99.18]
EI981_08915: DNA-3-methyladenine glycosylase 2 family protein [K01247; EC 3.2.2.21]
EI981_06015: mismatch-specific DNA-glycosylase [K03649; EC 3.2.2.28]
xth (EI981_04005): exodeoxyribonuclease III [K01142; EC 3.1.11.2]
EI981_11295: deoxyribonuclease IV [K01151; EC 3.1.21.2]
EI981_21860: deoxyribonuclease IV [K01151; EC 3.1.21.2]
EI981_28395: deoxyribonuclease IV [K01151; EC 3.1.21.2]
polA (EI981_19870): DNA polymerase I [K02335; EC 2.7.7.7]
recJ (EI981_22525): single-stranded-DNA-specific exonuclease RecJ [K07462; EC 3.1.-.-]
ligA (EI981_25745): NAD-dependent DNA ligase LigA [K01972; EC 6.5.1.2]

Name of this pathway: Base excision repair - Paenibacillus lutimineralis
KEGG pathway plut03410
Class: Genetic Information Processing > Replication and repair

Base excision repair (BER) is the predominant DNA damage repair pathway for the processing of small base lesions, derived from oxidation and alkylation damages. BER is normally defined as DNA repair initiated by lesion-specific DNA glycosylases and completed by either of the two sub-pathways: short-patch BER where only one nucleotide is replaced and long-patch BER where 2-13 nucleotides are replaced. Each sub-pathway of BER relies on the formation of protein complexes that assemble at the site of the DNA lesion and facilitate repair in a coordinated fashion. This process of complex formation appears to provide an increase in specificity and efficiency to the BER pathway, thereby facilitating the maintenance of genome integrity by preventing the accumulation of highly toxic repair intermediates.
